DTDP-L-rhamnose biosynthesis in Carnobacterium alterfunditum

Class: Carbohydrate biosynthesis. Proteins placed by automatic annotation (unreviewed entries).

Member: dTDP-4-dehydrorhamnose 3,5-epimerase (EC 5.1.3.13). Genes: SAMN05878443_1862 (A0A1N6HHT6), SAMN05878443_1889 (A0A1N6HJD9)
  dTDP-4-dehydro-6-deoxy-alpha-D-glucose = dTDP-4-dehydro-beta-L-rhamnose [RHEA:16969]
Other members. Genes: SAMN05878443_1860 (A0A1N6HHV2), SAMN05878443_1887 (A0A1N6HJ21)
